A KEGG organism pathway
Organism: Candidatus Pelagibacter ubique (Prokaryotes > Bacteria > Alphaproteobacteria > Pelagibacter)
Genes are placed on KEGG's reference pathway by orthology. The organism may not use every step.
Only part of this genome's gene assignments is listed here.

Reaction sequence 1 (genes listed for only part of it)
1. Glycine + NAD+ => ADP-5-ethyl-4-methylthiazole-2-carboxylate. Reaction R12026.
2. ADP-5-ethyl-4-methylthiazole-2-carboxylate => 2-(2-Carboxy-4-methylthiazol-5-yl)ethyl phosphate. Reaction R10711.
3. New starting compound: Aminoimidazole ribotide => 4-Amino-2-methyl-5-(phosphooxymethyl)pyrimidine. Reaction R03472.
4. 4-Amino-2-methyl-5-(phosphooxymethyl)pyrimidine => 4-Amino-5-hydroxymethyl-2-methylpyrimidine diphosphate. ATP + 4-Amino-2-methyl-5-(phosphooxymethyl)pyrimidine <=> ADP + 4-Amino-5-hydroxymethyl-2-methylpyrimidine diphosphate (R04509, EC 2.7.4.7). Catalysed by hydroxymethylpyrimidine/phosphomethylpyrimidine kinase: thiD (SAR11_0604).
5. 4-Amino-5-hydroxymethyl-2-methylpyrimidine diphosphate + 2-(2-Carboxy-4-methylthiazol-5-yl)ethyl phosphate => Thiamin monophosphate. 4-Amino-5-hydroxymethyl-2-methylpyrimidine diphosphate + 2-(2-Carboxy-4-methylthiazol-5-yl)ethyl phosphate <=> Thiamin monophosphate + Diphosphate + CO2 (R10712, EC 2.5.1.3). Catalysed by thiamine-phosphate pyrophosphorylase: SAR11_0360, thiE (SAR11_0583).
6. Thiamin monophosphate => Thiamin diphosphate. ATP + Thiamin monophosphate <=> ADP + Thiamin diphosphate (R00617, EC 2.7.4.16). Catalysed by thiamine-monophosphate kinase: thiL (SAR11_1041).

Reaction sequence 2 (genes listed for only part of it)
1. 5-(2-Hydroxyethyl)-4-methylthiazole => 4-Methyl-5-(2-phosphooxyethyl)thiazole. Reaction R04448.
2. New starting compound: 4-Amino-5-hydroxymethyl-2-methylpyrimidine => 4-Amino-2-methyl-5-(phosphooxymethyl)pyrimidine. ATP + 4-Amino-5-hydroxymethyl-2-methylpyrimidine <=> ADP + 4-Amino-2-methyl-5-(phosphooxymethyl)pyrimidine (R03471, EC 2.7.1.49). Catalysed by hydroxymethylpyrimidine/phosphomethylpyrimidine kinase: thiD.
3. 4-Amino-2-methyl-5-(phosphooxymethyl)pyrimidine => 4-Amino-5-hydroxymethyl-2-methylpyrimidine diphosphate. Reaction R04509 (thiD), as in step 4 of reaction sequence 1.
4. 4-Amino-5-hydroxymethyl-2-methylpyrimidine diphosphate + 4-Methyl-5-(2-phosphooxyethyl)thiazole => Thiamin monophosphate. 4-Amino-5-hydroxymethyl-2-methylpyrimidine diphosphate + 4-Methyl-5-(2-phosphooxyethyl)thiazole <=> Diphosphate + Thiamin monophosphate (R03223, EC 2.5.1.3). Catalysed by thiamine-phosphate pyrophosphorylase: SAR11_0360, thiE.

Further reactions
- 1-Deoxy-D-xylulose 5-phosphate + Iminoglycine + Thiocarboxy-[sulfur-carrier protein] => 2-[(2R,5Z)-2-Carboxy-4-methylthiazol-5(2H)-ylidene]ethyl phosphate. 1-Deoxy-D-xylulose 5-phosphate + Iminoglycine + Thiocarboxy-[sulfur-carrier protein] <=> 2-[(2R,5Z)-2-Carboxy-4-methylthiazol-5(2H)-ylidene]ethyl phosphate + Sulfur-carrier protein + 2 H2O (R10247, EC 2.8.1.10). Catalysed by thiazole synthase: thiG (SAR11_0730).
- Thiamin diphosphate => Thiamin triphosphate. Thiamin diphosphate + ADP <=> Thiamin triphosphate + AMP (R11319, EC 2.7.4.3). Catalysed by adenylate kinase: adk (SAR11_1096).
- D-Glyceraldehyde 3-phosphate + Pyruvate => 1-Deoxy-D-xylulose 5-phosphate. Pyruvate + D-Glyceraldehyde 3-phosphate <=> 1-Deoxy-D-xylulose 5-phosphate + CO2 (R05636, EC 2.2.1.7). Catalysed by 1-deoxy-D-xylulose-5-phosphate synthase: dxs (SAR11_0611).

Name of this pathway: Thiamine metabolism - Candidatus Pelagibacter ubique
KEGG pathway pub00730
Class: Metabolism > Metabolism of cofactors and vitamins
